Photosynthesis > photophosphorylation > chlororespiration > NADH dehydrogenase-like (NDH) complex > assembly and maintenance > assembly factor (PQL3)
Populus trichocarpa, MapMan bin assignment (PLAZA 5.0)

Identifier: 1.1.8.1.6.11
Parent bin: Photosynthesis > photophosphorylation > chlororespiration > NADH dehydrogenase-like (NDH) complex > assembly and maintenance

Genes assigned to this bin (1):
- LOC18106638 (psbQ-like protein 3, chloroplastic)
